Organism: Zea mays
Source: MapMan bin assignment (PLAZA 5.0)

Genes assigned to this bin (3):
- LOC100282643 (ferredoxin--NADP reductase, leaf isozyme)
- LOC541626 (ferredoxin)
- LOC542558 (ferredoxin)

MapMan bin: Photosynthesis > photophosphorylation > linear electron flow > ferredoxin-NADP reductase (FNR) activity > ferredoxin-NADP oxidoreductase
Identifier: 1.1.5.2.1
Parent bin: Photosynthesis > photophosphorylation > linear electron flow > ferredoxin-NADP reductase (FNR) activity
